A KEGG organism pathway
Organism: Peribacillus asahii (Prokaryotes > Bacteria > Bacilli > Peribacillus)
The steps and any description are KEGG's general ones. This genome's genes are matched to them by orthology.

## Reactions
- 3-Hydroxy-3-(4-methylpent-3-en-1-yl)glutaryl-CoA => 7-Methyl-3-oxo-6-octenoyl-CoA. 3-Hydroxy-3-(4-methylpent-3-en-1-yl)glutaryl-CoA <=> 7-Methyl-3-oxo-6-octenoyl-CoA + Acetate (R08090, EC 4.1.3.4). Catalysed by hydroxymethylglutaryl-CoA lyase: BAOM_1930, BAOM_2180.
- 7-Methyl-3-oxo-6-octenoyl-CoA => 5-Methylhex-4-enoyl-CoA. 7-Methyl-3-oxo-6-octenoyl-CoA + CoA <=> 5-Methylhex-4-enoyl-CoA + Acetyl-CoA (R08091, EC 2.3.1.16). Catalysed by acetyl-CoA acyltransferase: BAOM_4517, BAOM_2062.
- 5-Methyl-3-oxo-4-hexenoyl-CoA => 3-Methylcrotonyl-CoA. 5-Methyl-3-oxo-4-hexenoyl-CoA + CoA <=> 3-Methylcrotonyl-CoA + Acetyl-CoA (R08095, EC 2.3.1.16). Catalysed by acetyl-CoA acyltransferase: BAOM_4517, BAOM_2062.

Name of this pathway: Pinene, camphor and geraniol degradation - Peribacillus asahii
KEGG pathway pasa00907
Class: Metabolism > Metabolism of terpenoids and polyketides
